Organism: Estrella lausannensis. Proteins placed by automatic annotation (unreviewed entries).

Sub-pathway: D-glycero-alpha-D-manno-heptose 7-phosphate and D-glycero-beta-D-manno-heptose 7-phosphate from sedoheptulose 7-phosphate
Step 1 of 1: D-sedoheptulose-7-phosphate isomerase (EC 5.3.1.28). Genes: gmhA (ELAC_1388, A0A0H5DSH2)
  2 D-sedoheptulose 7-phosphate = D-glycero-alpha-D-manno-heptose 7-phosphate + D-glycero-beta-D-manno-heptose 7-phosphate [RHEA:27489]

Pathway: D-glycero-D-manno-heptose 7-phosphate biosynthesis (carbohydrate biosynthesis) in Estrella lausannensis.
